UMP biosynthesis via de novo pathway in Falsochrobactrum ovis

Class: Pyrimidine metabolism. Proteins placed by automatic annotation (unreviewed entries).

Sub-pathway: (S)-dihydroorotate from bicarbonate
Step 1 of 3: carbamoyl-phosphate synthase (glutamine-hydrolyzing) (EC 6.3.5.5); glutaminase (EC 3.5.1.2). Genes: carA (C7374_10290, A0A364JXD0)
  hydrogencarbonate + L-glutamine + 2 ATP + H2O = carbamoyl phosphate + L-glutamate + 2 ADP + phosphate + 2 H(+) [RHEA:18633]
  L-glutamine + H2O = L-glutamate + NH4(+) [RHEA:15889]
Step 1 of 3: carbamoyl-phosphate synthase (glutamine-hydrolyzing) (EC 6.3.5.5); carbamoyl-phosphate synthase (ammonia) (EC 6.3.4.16). Genes: carB (C7374_10288, A0A364JXB2)
  hydrogencarbonate + L-glutamine + 2 ATP + H2O = carbamoyl phosphate + L-glutamate + 2 ADP + phosphate + 2 H(+) [RHEA:18633]
  hydrogencarbonate + NH4(+) + 2 ATP = carbamoyl phosphate + 2 ADP + phosphate + 2 H(+) [RHEA:18029]
Step 2 of 3: aspartate carbamoyltransferase (EC 2.1.3.2). Genes: pyrB (C7374_1139, A0A364JTB4)
  carbamoyl phosphate + L-aspartate = N-carbamoyl-L-aspartate + phosphate + H(+) [RHEA:20013]

Sub-pathway: orotate from (S)-dihydroorotate (quinone route)
Step 1 of 1: dihydroorotate dehydrogenase (quinone) (EC 1.3.5.2). Genes: pyrD (C7374_101496, A0A364JZK8)
  (S)-dihydroorotate + a quinone = orotate + a quinol [RHEA:30187]

Sub-pathway: UMP from orotate
Step 1 of 2: orotate phosphoribosyltransferase (EC 2.4.2.10). Genes: pyrE (C7374_10512, A0A364JV24)
  orotidine 5'-phosphate + diphosphate = orotate + 5-phospho-alpha-D-ribose 1-diphosphate [RHEA:10380]
Step 2 of 2: orotidine-5'-phosphate decarboxylase (EC 4.1.1.23). Genes: pyrF (C7374_101205, A0A364JYZ2)
  orotidine 5'-phosphate + H(+) = UMP + CO2 [RHEA:11596]
